IAA biosynthesis II

Organism: Pistacia vera
Source: Plant Reactome R-PVE-1119580; GO: indoleacetic acid conjugate metabolic process (GO:0033473)

Inferred computationally, by protein orthology, from the curated rice pathway; names of forms and residue numbers follow that pathway's proteins.

Part of: Hormone signaling, transport, and metabolism

Steps (the source gives no order):

Step 1. indole-3-acetyl-ala+H2O->indole-3-acetate+L-alanine
indole-3-acetyl-ala + H2O -> IAA + L-Ala
Compartment: cytosol
Enzyme or catalyst: IAA-amino acid hydrolase, hydrolase activity, acting on carbon-nitrogen (but not peptide) bonds, in linear amides (EC 3.5.1)
Where:
  indole-3-acetyl-ala = N-(indole-3-acetyl)-L-alanine
  IAA = indole-3-acetic acid
  L-Ala = L-alanine zwitterion
  IAA-amino acid hydrolase = any of Homologues of IAA-amino acid hydrolase ILR1-like 1, LOC116111500, LOC116131600
  Homologues of IAA-amino acid hydrolase ILR1-like 1 = any of LOC116116091, LOC116110136, LOC116127080

Step 2. indole-3-acetyl-leu+H2O->indole-3-acetate+L-leucine
indole-3-acetyl-leu + H2O -> L-Leu + IAA
Compartment: cytosol
Where:
  indole-3-acetyl-leu = N-(indole-3-acetyl)-L-leucine
  L-Leu = L-leucine zwitterion

Participating genes (5): LOC116110136, LOC116111500, LOC116116091, LOC116127080, LOC116131600